Butanoate metabolism - Chlorobium phaeobacteroides BS1
KEGG pathway cpb00650
Organism: Chlorobium phaeobacteroides BS1 (Prokaryotes > Bacteria > Chlorobiota > Chlorobium)
The steps and any description are KEGG's general ones. This genome's genes are matched to them by orthology.
Class: Metabolism > Carbohydrate metabolism

[Reactions]
- Succinate semialdehyde => Succinate. Succinate semialdehyde + NAD+ + H2O <=> Succinate + NADH + H+ (R00713, EC 1.2.1.16). Catalysed by succinate-semialdehyde dehydrogenase / glutarate-semialdehyde dehydrogenase: Cphamn1_2056.
- Succinate semialdehyde => Succinate. Succinate semialdehyde + NADP+ + H2O <=> Succinate + NADPH + H+ (R00714, EC 1.2.1.16, 1.2.1.79). Catalysed by succinate-semialdehyde dehydrogenase / glutarate-semialdehyde dehydrogenase: Cphamn1_2056.
- Succinate <=> Fumarate. Quinone + Succinate <=> Hydroquinone + Fumarate (R02164, EC 1.3.5.1). Catalysed by succinate dehydrogenase flavoprotein subunit: Cphamn1_0284, Cphamn1_2514; succinate dehydrogenase iron-sulfur subunit: Cphamn1_0285, Cphamn1_1699; succinate dehydrogenase cytochrome b subunit: Cphamn1_0286, Cphamn1_2516; succinate dehydrogenase membrane anchor subunit: Cphamn1_2515.
- Pyruvate => (S)-2-Acetolactate. (S)-2-Acetolactate + CO2 <=> 2 Pyruvate (R00226, EC 2.2.1.6). Catalysed by acetolactate synthase I/II/III large subunit: Cphamn1_1717; acetolactate synthase I/III small subunit: Cphamn1_1718.
- (S)-2-Acetolactate => (R)-Acetoin. (S)-2-Acetolactate <=> (R)-Acetoin + CO2 (R02948, EC 4.1.1.5). Catalysed by acetolactate decarboxylase: Cphamn1_1357.
- Pyruvate => Acetyl-CoA. 2 Reduced ferredoxin + Acetyl-CoA + CO2 + 2 H+ <=> 2 Oxidized ferredoxin + Pyruvate + CoA (R01196, EC 1.2.7.1, 1.2.7.11). Catalysed by 2-oxoglutarate/2-oxoacid ferredoxin oxidoreductase subunit alpha: Cphamn1_0327, Cphamn1_1033; 2-oxoglutarate/2-oxoacid ferredoxin oxidoreductase subunit beta: Cphamn1_0326, Cphamn1_1034; pyruvate-ferredoxin/flavodoxin oxidoreductase: Cphamn1_0589.
- Glutaconyl-1-CoA => Crotonoyl-CoA. Glutaconyl-1-CoA <=> Crotonoyl-CoA + CO2 (R03028, EC 1.3.8.6, 7.2.4.5). Catalysed by carboxybiotin decarboxylase: Cphamn1_1201.
